# Pinene, camphor and geraniol degradation - Salipiger sp. CCB-MM3
KEGG pathway yan00907
Organism: Salipiger sp. CCB-MM3 (Prokaryotes > Bacteria > Alphaproteobacteria > Salipiger)
Derived from the reference map by orthology, which does not show that the pathway is active here.
Class: Metabolism > Metabolism of terpenoids and polyketides

Reactions:
  3-Hydroxy-3-(4-methylpent-3-en-1-yl)glutaryl-CoA => 7-Methyl-3-oxo-6-octenoyl-CoA. 3-Hydroxy-3-(4-methylpent-3-en-1-yl)glutaryl-CoA <=> 7-Methyl-3-oxo-6-octenoyl-CoA + Acetate (R08090, EC 4.1.3.4). Catalysed by hydroxymethylglutaryl-CoA lyase: AYJ57_02745, AYJ57_15165.
  7-Methyl-3-oxo-6-octenoyl-CoA => 5-Methylhex-4-enoyl-CoA. 7-Methyl-3-oxo-6-octenoyl-CoA + CoA <=> 5-Methylhex-4-enoyl-CoA + Acetyl-CoA (R08091, EC 2.3.1.16). Catalysed by acetyl-CoA acyltransferase: AYJ57_11220.
  5-Methyl-3-oxo-4-hexenoyl-CoA => 3-Methylcrotonyl-CoA. 5-Methyl-3-oxo-4-hexenoyl-CoA + CoA <=> 3-Methylcrotonyl-CoA + Acetyl-CoA (R08095, EC 2.3.1.16). Catalysed by acetyl-CoA acyltransferase: AYJ57_11220.
  Links (R)-(+)-Citronellal and Citronellate. (R)-(+)-Citronellal + NAD+ + H2O <=> Citronellate + NADH + H+ (R08087, EC 1.2.1.-). Catalysed by citronellol/citronellal dehydrogenase: AYJ57_11205.
  Links (S)-(-)-Citronellal and Citronellate. (S)-(-)-Citronellal + NAD+ + H2O <=> Citronellate + NADH + H+ (R08096, EC 1.2.1.-). Catalysed by citronellol/citronellal dehydrogenase: AYJ57_11205.
  Links beta-Citronellol and (R)-(+)-Citronellal. beta-Citronellol + NAD+ <=> (R)-(+)-Citronellal + NADH + H+ (R10125, EC 1.1.1.-). Catalysed by citronellol/citronellal dehydrogenase: AYJ57_11205.
  Links (-)-Citronellol and (S)-(-)-Citronellal. (-)-Citronellol + NAD+ <=> (S)-(-)-Citronellal + NADH + H+ (R10126, EC 1.1.1.-). Catalysed by citronellol/citronellal dehydrogenase: AYJ57_11205.
